A KEGG organism pathway
Organism: Arcobacter roscoffensis (Prokaryotes > Bacteria > Campylobacterota > Arcobacter)
The steps and any description are KEGG's general ones. This genome's genes are matched to them by orthology.

Reaction sequence 1 (genes listed for only part of it)
1. Pyruvate => (R)-2-Methylmalate. Reaction R07399. No gene is listed for this step.
2. (R)-2-Methylmalate <=> 2-Methylmaleate. (R)-2-Methylmalate <=> 2-Methylmaleate + H2O (R03896, EC 4.2.1.35). Catalysed by 3-isopropylmalate/(R)-2-methylmalate dehydratase large subunit: NJU99_01235; 3-isopropylmalate/(R)-2-methylmalate dehydratase small subunit: NJU99_06545.
3. 2-Methylmaleate <=> D-erythro-3-Methylmalate. 2-Methylmaleate + H2O <=> D-erythro-3-Methylmalate (R03898, EC 4.2.1.35). Catalysed by 3-isopropylmalate/(R)-2-methylmalate dehydratase large subunit: NJU99_01235; 3-isopropylmalate/(R)-2-methylmalate dehydratase small subunit: NJU99_06545.
4. D-erythro-3-Methylmalate <=> 2-Oxobutanoate. 2-Oxobutanoate + CO2 + NADH + H+ <=> D-erythro-3-Methylmalate + NAD+ (R00994, EC 1.1.1.85). Catalysed by 3-isopropylmalate dehydrogenase: leuB (NJU99_01570), leuB (NJU99_06550).

Further reactions
Pyruvate => (S)-2-Acetolactate. (S)-2-Acetolactate + CO2 <=> 2 Pyruvate (R00226, EC 2.2.1.6). Catalysed by acetolactate synthase I/II/III large subunit: NJU99_08025, NJU99_14700; acetolactate synthase I/III small subunit: ilvN (NJU99_08020).
L-threo-3-Methylaspartate <=> L-Glutamate (R00262, EC 5.4.99.1). Catalysed by methylaspartate mutase sigma subunit: glmS (NJU99_08585); methylaspartate mutase epsilon subunit: NJU99_08590.
L-erythro-3-Methylmalyl-CoA <=> 2-Methylfumaryl-CoA. L-erythro-3-Methylmalyl-CoA <=> 2-Methylfumaryl-CoA + H2O (R05076, EC 4.2.1.148). Catalysed by 2-methylfumaryl-CoA hydratase: NJU99_11910.

Other genes on the map
NJU99_04050: RraA family protein

Name of this pathway: C5-Branched dibasic acid metabolism - Arcobacter roscoffensis
KEGG pathway aros00660
Class: Metabolism > Carbohydrate metabolism
